MapMan bin: Coenzyme metabolism > iron-sulfur cluster assembly machinery > mitochondrial ISC system > export machinery > sulfhydryl oxidase (ERV1)
Species: Brachypodium distachyon
Database: MapMan bin assignment (PLAZA 5.0)
Identifier: 7.11.2.3.2
Parent bin: Coenzyme metabolism > iron-sulfur cluster assembly machinery > mitochondrial ISC system > export machinery

Genes assigned to this bin (1):
- LOC100823102 (FAD-linked sulfhydryl oxidase ERV1)
